DUMP biosynthesis in Extensimonas vulgaris

Class: Pyrimidine metabolism. Proteins placed by automatic annotation (unreviewed entries).

Sub-pathway: dUMP from dCTP (dUTP route)
Step 1 of 2: dCTP deaminase (EC 3.5.4.13). Genes: dcd (DFR45_102266, A0A369ATS6)
  dCTP + H2O + H(+) = dUTP + NH4(+) [RHEA:22680]
Step 2 of 2: dUTP diphosphatase (EC 3.6.1.23). Genes: dut (DFR45_101512, A0A369AX11)
  dUTP + H2O = dUMP + diphosphate + H(+) [RHEA:10248]
